Pathway: Glycerophospholipid metabolism - Borreliella bissettii
KEGG pathway bbs00564
Organism: Borreliella bissettii (Prokaryotes > Bacteria > Spirochaetota > Borreliella)
The steps and any description are KEGG's general ones. This genome's genes are matched to them by orthology.
Only part of this genome's gene assignments is listed here.
Class: Metabolism > Lipid metabolism

[Reactions]
  Phosphatidate => CDP-diacylglycerol. CTP + Phosphatidate <=> Diphosphate + CDP-diacylglycerol (R01799, EC 2.7.7.41). Catalysed by phosphatidate cytidylyltransferase: BbiDN127_0118.
  sn-Glycerol 3-phosphate <=> Glycerone phosphate. sn-Glycerol 3-phosphate + NAD+ <=> Glycerone phosphate + NADH + H+ (R00842, EC 1.1.1.94). Catalysed by glycerol-3-phosphate dehydrogenase (NAD(P)+): BbiDN127_0363.
  1-Acyl-sn-glycerol 3-phosphate => Phosphatidate. Phosphatidate + CoA <=> 1-Acyl-sn-glycerol 3-phosphate + Acyl-CoA (R02241, EC 2.3.1.51). Catalysed by 1-acyl-sn-glycerol-3-phosphate acyltransferase: BbiDN127_0037.
  sn-Glycerol 3-phosphate <=> Glycerone phosphate. sn-Glycerol 3-phosphate + NADP+ <=> Glycerone phosphate + NADPH + H+ (R00844, EC 1.1.1.94). Catalysed by glycerol-3-phosphate dehydrogenase (NAD(P)+): BbiDN127_0363.
  sn-Glycerol 3-phosphate <=> Glycerone phosphate. sn-Glycerol 3-phosphate + FAD <=> Glycerone phosphate + FADH2 (R00848, EC 1.1.5.3). Catalysed by glycerol-3-phosphate dehydrogenase: BbiDN127_0241.
  sn-Glycerol 3-phosphate => 1-Acyl-sn-glycerol 3-phosphate. sn-Glycerol 3-phosphate + Acyl-CoA <=> 1-Acyl-sn-glycerol 3-phosphate + CoA (R00851, EC 2.3.1.15). Catalysed by glycerol-3-phosphate O-acyltransferase: BbiDN127_0325.
  CDP-diacylglycerol => Phosphatidylglycerophosphate. CDP-diacylglycerol + sn-Glycerol 3-phosphate <=> CMP + Phosphatidylglycerophosphate (R01801, EC 2.7.8.5). Catalysed by CDP-diacylglycerol---glycerol-3-phosphate 3-phosphatidyltransferase: pgsA (BbiDN127_0733).
  CDP-diacylglycerol => Phosphatidylcholine. CDP-diacylglycerol + Choline <=> CMP + Phosphatidylcholine (R05794, EC 2.7.8.24). Catalysed by phosphatidylcholine synthase: BbiDN127_0247.
